Bacterial cellulose biosynthesis in Martelella alba

Class: Glycan metabolism. Proteins placed by automatic annotation (unreviewed entries).

Member: cellulose synthase (UDP-forming) (EC 2.4.1.12). Genes: bcsA (FJU08_05560, A0A506UFB8)
  [(1->4)-beta-D-glucosyl](n) + UDP-alpha-D-glucose = [(1->4)-beta-D-glucosyl](n+1) + UDP + H(+) [RHEA:19929]
Other members. Genes: FJU08_05555 (A0A506UH67)
